One subsystem of AGORA2 Sutterella parvirubra YIT 11816, a genome-scale metabolic model of Sutterella parvirubra YIT 11816, version 2.01: 9 reactions and 16 genes.

1. Carbamoyl-Phosphate Synthase (Glutamine-Hydrolysing), EC 6.3.5.5
   2 ATP + L-glutamine + H2O + Bicarbonate -> 2 ADP + Carbamoyl phosphate + L-glutamate + 2 H+ + phosphate  (cytosol)
   Genes: g.27712.CDS.983

2. CTP Synthase (Glutamine), EC 6.3.4.2
   ATP + L-glutamine + H2O + UTP -> ADP + CTP + L-glutamate + 2 H+ + phosphate  (cytosol)
   Genes: g.27712.CDS.983 or g.27712.CDS.1218

3. dihydoorotic acid dehydrogenase (quinone8), EC 1.3.5.2
   (S)-dihydroorotate + Ubiquinone-8 -> Orotate + Ubiquinol-8  (cytosol)
   Genes: g.27712.CDS.91

4. Orotidine-5-phosphate pyrophosphate phosphoribosyltransferase, EC 2.4.2.10
   Orotate + 5-Phospho-alpha-D-ribose 1-diphosphate -> Orotidine 5-phosphate + Diphosphate  (cytosol)
   Genes: (g.27712.CDS.124 or g.27712.CDS.271) or g.27712.CDS.1855

5. Orotidine-5-Phosphate Decarboxylase, EC 4.1.1.23
   H+ + Orotidine 5-phosphate -> CO2 + UMP  (cytosol)
   Genes: g.27712.CDS.1909

6. dihydroorotic acid (menaquinone-8), EC 1.3.5.2
   (S)-dihydroorotate + Menaquinone 8 -> Menaquinol 8 + Orotate  (cytosol)
   Genes: g.27712.CDS.91

7. Dihydroorotase, EC 3.5.2.3
   (S)-dihydroorotate + H2O <-> N-Carbamoyl-L-aspartate + H+  (cytosol)
   Genes: g.27712.CDS.1396 or g.27712.CDS.281

8. thymidine kinase GTPThymidine, EC 2.7.1.21
   GTP + Thymidine -> dTMP + GDP + H+  (cytosol)

9. yUMP synthetase, EC 4.2.1.70
   alpha-D-Ribose 5-phosphate + uracil <-> H2O + Pseudouridine 5-phosphate  (cytosol)
   Genes: (g.27712.CDS.1348 and g.27712.CDS.996) or (unknown gene and g.27712.CDS.542 and g.27712.CDS.1138 and g.27712.CDS.35 and g.27712.CDS.1159 and g.27712.CDS.253)

Subsystem: Pyrimidine synthesis